Organism: Oryza sativa ssp. japonica
Source: MapMan bin assignment (PLAZA 5.0)

Genes assigned to this bin (3):
- LOC107275739 (probable plastidic glucose transporter 1)
- LOC4325804 (plastidic glucose transporter 4)
- LOC4328999 (probable plastidic glucose transporter 2)

MapMan bin: Solute transport > carrier-mediated transport > MFS superfamily > SP family > hexose transporter (SGB/GlcT)
Identifier: 24.2.2.1.1
Parent bin: Solute transport > carrier-mediated transport > MFS superfamily > SP family
